Organism: Primorskyibacter flagellatus. Proteins placed by automatic annotation (unreviewed entries).

Member: glycerol-3-phosphate dehydrogenase [NAD(P)(+)] (EC 1.1.1.94); glycerol-3-phosphate dehydrogenase (NAD(+)) (EC 1.1.1.8). Genes: gpsA (SAMN06295998_10539, A0A1W2BWA8)
  sn-glycerol 3-phosphate + NAD(+) = dihydroxyacetone phosphate + NADH + H(+) [RHEA:11092]
  sn-glycerol 3-phosphate + NADP(+) = dihydroxyacetone phosphate + NADPH + H(+) [RHEA:11096]

Pathway: glycerophospholipid metabolism (membrane lipid metabolism) in Primorskyibacter flagellatus.
